Organism: Eggerthella lenta DSM 2243, genome GCF_000024265.1 (Actinomycetota); 12 of 21 orthologous groups of one pathway present.

- TufA, Translation elongation factor EF-Tu, a GTPase (COG0050): ELEN_RS10705 (WP_009306296.1, 400 aa)
- Pth, Peptidyl-tRNA hydrolase (COG0193; EC 3.1.1.29): ELEN_RS13820 (WP_015761394.1, 185 aa)
- PrfA, Protein chain release factor RF1 (COG0216): ELEN_RS08505 (WP_035585543.1, 124 aa), ELEN_RS09460 (WP_009304252.1, 357 aa)
- Efp, Translation elongation factor P (EF-P)/translation initiation factor 5A (eIF-5A) (COG0231): ELEN_RS12760 (WP_009306665.1, 186 aa)
- Tsf, Translation elongation factor EF-Ts (COG0264): ELEN_RS05495 (WP_015760400.1, 286 aa)
- InfC, Translation initiation factor IF-3 (COG0290): ELEN_RS06140 (WP_009304644.1, 198 aa)
- InfA, Translation initiation factor IF-1 (COG0361): ELEN_RS14065 (WP_253285476.1, 78 aa)
- FusA, Translation elongation factor EF-G, a GTPase (COG0480): ELEN_RS04785 (WP_009304900.1, 705 aa), ELEN_RS11150 (WP_009306400.1, 690 aa)
- InfB, Translation initiation factor IF-2, a GTPase (COG0532): ELEN_RS09070 (WP_009609275.1, 920 aa)
- PrfB, Protein chain release factor PrfB (COG1186): ELEN_RS10015 (WP_009304136.1, 364 aa)
- eRF1, Peptide chain release factor 1 (eRF1) (COG1503): ELEN_RS08595 (WP_009307136.1, 389 aa)
- SelB, Selenocysteine-specific translation elongation factor SelB (COG3276): ELEN_RS08470 (WP_015760720.1, 643 aa)
Not found in this genome: SUI1 (COG0023), SUI2 (COG1093), GCD2 (COG1184), GCD7 (COG1601), TIF6 (COG1976), EFB1 (COG2092), PrfC (COG4108), TEF1 (COG5256), GCD11 (COG5257)

Pathway or system: Translation factors.
